L-lysine biosynthesis via DAP pathway in Cupriavidus gilardii J11

Class: Amino-acid biosynthesis. Proteins placed by automatic annotation (unreviewed entries).

Sub-pathway: (S)-tetrahydrodipicolinate from L-aspartate
Step 1 of 4: aspartate kinase (EC 2.7.2.4). Genes: L602_001300000390 (A0A562BSW7)
  L-aspartate + ATP = 4-phospho-L-aspartate + ADP [RHEA:23776]
Step 2 of 4: aspartate-semialdehyde dehydrogenase (EC 1.2.1.11). Genes: asd (L602_000100000290, A0A562BW71)
  L-aspartate 4-semialdehyde + phosphate + NADP(+) = 4-phospho-L-aspartate + NADPH + H(+) [RHEA:24284]
Step 3 of 4: 4-hydroxy-tetrahydrodipicolinate synthase (EC 4.3.3.7). Genes: dapA (L602_001300000580, A0A562BSU6)
  L-aspartate 4-semialdehyde + pyruvate = (2S,4S)-4-hydroxy-2,3,4,5-tetrahydrodipicolinate + H2O + H(+) [RHEA:34171]
Step 4 of 4: 4-hydroxy-tetrahydrodipicolinate reductase (EC 1.17.1.8). Genes: dapB (L602_000900000240, A0A562B1C0)
  (S)-2,3,4,5-tetrahydrodipicolinate + NAD(+) + H2O = (2S,4S)-4-hydroxy-2,3,4,5-tetrahydrodipicolinate + NADH + H(+) [RHEA:35323]
  (S)-2,3,4,5-tetrahydrodipicolinate + NADP(+) + H2O = (2S,4S)-4-hydroxy-2,3,4,5-tetrahydrodipicolinate + NADPH + H(+) [RHEA:35331]

Sub-pathway: LL-2,6-diaminopimelate from (S)-tetrahydrodipicolinate (succinylase route)
Step 1 of 3: 2,3,4,5-tetrahydropyridine-2,6-dicarboxylate N-succinyltransferase (EC 2.3.1.117). Genes: dapD (L602_000600001110, A0A562B3G2)
  (S)-2,3,4,5-tetrahydrodipicolinate + succinyl-CoA + H2O = (S)-2-succinylamino-6-oxoheptanedioate + CoA [RHEA:17325]
Step 3 of 3: succinyl-diaminopimelate desuccinylase (EC 3.5.1.18). Genes: dapE (L602_000600001080, A0A562B3W2)
  N-succinyl-(2S,6S)-2,6-diaminopimelate + H2O = (2S,6S)-2,6-diaminopimelate + succinate [RHEA:22608]

Sub-pathway: DL-2,6-diaminopimelate from LL-2,6-diaminopimelate
Step 1 of 1: diaminopimelate epimerase (EC 5.1.1.7). Genes: dapF (L602_001600000800, A0A562BRS4)
  (2S,6S)-2,6-diaminopimelate = meso-2,6-diaminopimelate [RHEA:15393]

Sub-pathway: L-lysine from DL-2,6-diaminopimelate
Step 1 of 1: diaminopimelate decarboxylase (EC 4.1.1.20). Genes: lysA (L602_003000000390, A0A562BE86)
  meso-2,6-diaminopimelate + H(+) = L-lysine + CO2 [RHEA:15101]
